MapMan bin: Nutrient uptake > phosphorus assimilation > phosphate signalling > transcription factor (PHR1)
Species: Spirodela polyrhiza
Database: MapMan bin assignment (MapMan store resource 545)
Identifier: 25.3.1.1
Parent bin: Nutrient uptake > phosphorus assimilation > phosphate signalling

Genes assigned to this bin (2):
- spipo11g0061900
- spipo1g0009300
